Organism: Mycoplasmopsis synoviae 53. Proteins placed by automatic annotation (unreviewed entries).

Sub-pathway: deamido-NAD(+) from nicotinate D-ribonucleotide
Step 1 of 1: nicotinate-nucleotide adenylyltransferase (EC 2.7.7.18); bis(5'-nucleosyl)-tetraphosphatase (symmetrical) (EC 3.6.1.41). Genes: nadD (MS53_0319, Q4A689)
  nicotinate beta-D-ribonucleotide + ATP + H(+) = deamido-NAD(+) + diphosphate [RHEA:22860]
  P(1),P(4)-bis(5'-adenosyl) tetraphosphate + H2O = 2 ADP + 2 H(+) [RHEA:24252]

Pathway: NAD(+) biosynthesis (cofactor biosynthesis) in Mycoplasmopsis synoviae 53.
